IMP biosynthesis via salvage pathway in Allobosea lupini

Class: Purine metabolism. Proteins placed by automatic annotation (unreviewed entries).

Sub-pathway: IMP from hypoxanthine
Step 1 of 1: hypoxanthine phosphoribosyltransferase (EC 2.4.2.8). Genes: SAMN04515666_105141 (A0A1H7SN98)
  GMP + diphosphate = guanine + 5-phospho-alpha-D-ribose 1-diphosphate [RHEA:25424]
  IMP + diphosphate = hypoxanthine + 5-phospho-alpha-D-ribose 1-diphosphate [RHEA:17973]
